(R)-pantothenate biosynthesis in Leuconostoc litchii

Class: Cofactor biosynthesis. Proteins placed by automatic annotation (unreviewed entries).

Sub-pathway: (R)-pantoate from 3-methyl-2-oxobutanoate
Step 2 of 2: 2-dehydropantoate 2-reductase (EC 1.1.1.169). Genes: ESZ47_00300 (A0A6P2CNE9), ESZ47_05805 (A0A6P2CP46)
  (R)-pantoate + NADP(+) = 2-dehydropantoate + NADPH + H(+) [RHEA:16233]
